Pathway: Butanoate metabolism - Thermophilibacter immobilis
KEGG pathway tio00650
Organism: Thermophilibacter immobilis (Prokaryotes > Bacteria > Actinomycetota > Thermophilibacter)
Derived from the reference map by orthology, which does not show that the pathway is active here.
Only part of this genome's gene assignments is listed here.
Class: Metabolism > Carbohydrate metabolism

## Reactions
Acetyl-CoA <=> Acetoacetyl-CoA. 2 Acetyl-CoA <=> CoA + Acetoacetyl-CoA (R00238, EC 2.3.1.9). Catalysed by acetyl-CoA C-acetyltransferase: INP52_06775, INP52_07030.
Succinate semialdehyde => Succinate. Succinate semialdehyde + NAD+ + H2O <=> Succinate + NADH + H+ (R00713, EC 1.2.1.16). Catalysed by succinate-semialdehyde dehydrogenase / glutarate-semialdehyde dehydrogenase: INP52_08310.
Succinate semialdehyde => Succinate. Succinate semialdehyde + NADP+ + H2O <=> Succinate + NADPH + H+ (R00714, EC 1.2.1.16, 1.2.1.79). Catalysed by succinate-semialdehyde dehydrogenase / glutarate-semialdehyde dehydrogenase: INP52_08310.
Acetone <=> Propan-2-ol. Acetone + NADPH + H+ <=> Propan-2-ol + NADP+ (R01550, EC 1.1.1.80). Catalysed by isopropanol dehydrogenase (NADP+): INP52_07520.
(R)-Malate <=> Pyruvate. (R)-Malate + NAD+ <=> Pyruvate + CO2 + NADH + H+ (R00215, EC 1.1.1.83). Catalysed by tartrate dehydrogenase/decarboxylase / D-malate dehydrogenase: INP52_04900.
Pyruvate => Acetyl-CoA. Acetyl-CoA + Formate <=> CoA + Pyruvate (R00212, EC 2.3.1.54). Catalysed by formate C-acetyltransferase: pflB (INP52_02840), pflB (INP52_05055).
Pyruvate => (S)-2-Acetolactate. (S)-2-Acetolactate + CO2 <=> 2 Pyruvate (R00226, EC 2.2.1.6). Catalysed by acetolactate synthase I/II/III large subunit: ilvB (INP52_06100); acetolactate synthase I/III small subunit: ilvN (INP52_06105).
(R)-Acetoin <=> (R,R)-Butane-2,3-diol. (R,R)-Butane-2,3-diol + NAD+ <=> (R)-Acetoin + NADH + H+ (R02946, EC 1.1.1.4). Catalysed by (R,R)-butanediol dehydrogenase / meso-butanediol dehydrogenase / diacetyl reductase: INP52_02825.
Diacetyl => (R)-Acetoin. (R)-Acetoin + NAD+ <=> Diacetyl + NADH + H+ (R02855, EC 1.1.1.303). Catalysed by (R,R)-butanediol dehydrogenase / meso-butanediol dehydrogenase / diacetyl reductase: INP52_02825.
Pyruvate => Acetyl-CoA. 2 Reduced ferredoxin + Acetyl-CoA + CO2 + 2 H+ <=> 2 Oxidized ferredoxin + Pyruvate + CoA (R01196, EC 1.2.7.1). Catalysed by pyruvate-ferredoxin/flavodoxin oxidoreductase: nifJ (INP52_09470).
Butanal => Butanoyl-CoA. Butanal + CoA + NAD+ <=> Butanoyl-CoA + NADH + H+ (R01172, EC 1.2.1.10). Catalysed by acetaldehyde dehydrogenase (acetylating): INP52_02365; acetaldehyde dehydrogenase / alcohol dehydrogenase: adhE (INP52_05785).
Butanoic acid <=> Butanoylphosphate. ATP + Butanoic acid <=> ADP + Butanoylphosphate (R01688, EC 2.7.2.7). Catalysed by butyrate kinase: buk (INP52_07010).
(S)-3-Hydroxybutanoyl-CoA <=> Acetoacetyl-CoA. (S)-3-Hydroxybutanoyl-CoA + NADP+ <=> Acetoacetyl-CoA + NADPH + H+ (R01976, EC 1.1.1.157). Catalysed by 3-hydroxybutyryl-CoA dehydrogenase: INP52_06780, INP52_08285.
meso-2,3-Butanediol <=> (S)-Acetoin. meso-2,3-Butanediol + NAD+ <=> (S)-Acetoin + NADH + H+ (R10504, EC 1.1.1.-). Catalysed by (R,R)-butanediol dehydrogenase / meso-butanediol dehydrogenase / diacetyl reductase: INP52_02825.
